EMBL GEMs Wigglesworthia glossinidia endosymbiont of Glossina brevipalpis: Nucleotide Salvage Pathway
Organism: Wigglesworthia glossinidia endosymbiont of Glossina brevipalpis
61 reactions and 20 genes.
The model file names no subsystems; reactions are grouped by the subsystem or pathway that their identifiers have in BiGG, VMH, KEGG or MetaCyc, so a group may be only a fragment of its pathway.

- AMP + ATP ⇌ 2 ADP in the cytosol. Adenylate kinase (EC 2.7.4.3), encoded by WP_011070332.1.
- AMP + GTP ⇌ ADP + GDP in the cytosol. Adentylate kinase (GTP) (EC 2.7.4.4), encoded by WP_011070332.1.
- Adenine + 5-Phospho-alpha-D-ribose 1-diphosphate → AMP + Diphosphate in the cytosol. Adenine phosphoribosyltransferase (EC 2.4.2.8), no gene assigned.
- 2 ATP + H+ → P1,P4-Bis(5'-adenosyl) tetraphosphate + Diphosphate in the cytosol. Ap4A synthetase (EC 2.7.7), encoded by WP_011070245.1.
- P1,P4-Bis(5'-adenosyl) tetraphosphate + H2O → 2 ADP + 2 H+ in the cytosol. Ap4A hydrolase (EC 3.6.1.41), encoded by WP_011069825.1.
- ATP + H+ + H2O → ITP + Ammonium in the cytosol. ATP amine hydrolysis (spontaneous) (EC 3.5.4.18), spontaneous (no gene).
- AMP + ITP ⇌ ADP + IDP in the cytosol. Adentylate kinase (ITP), encoded by WP_011070332.1.
- H2O + ITP → H+ + IMP + Diphosphate in the cytosol. Nucleoside triphosphate pyrophosphorylase (itp) (EC 3.6.1.8), encoded by WP_011069882.1.
- H2O + IMP → Inosine + Phosphate in the cytosol. 5'-nucleotidase (IMP) (EC 3.1.3.5), encoded by WP_011070111.1.
- ATP + Inosine → ADP + H+ + IMP in the cytosol. Insosine kinase (EC 2.7.1.73), no gene assigned.
- ATP + CMP ⇌ ADP + CDP in the cytosol. Cytidylate kinase (CMP) (EC 2.7.4.25), encoded by WP_081420763.1.
- ATP + CDP ⇌ ADP + CTP in the cytosol. Nucleoside-diphosphate kinase (ATP:CDP) (EC 2.7.4.6), encoded by WP_011070332.1 or WP_011070374.1.
- CTP + Flavodoxin (reduced) - obsolete → DCTP + H2O + Flavodoxin (oxidized) - obsolete in the cytosol. Ribonucleoside-triphosphate reductase (CTP) (flavodoxin), no gene assigned.
- DCTP + H+ + H2O → DUTP + Ammonium in the cytosol. DCTP deaminase (EC 3.5.4.13), encoded by WP_011070341.1.
- DUTP + H2O → DUMP + H+ + Diphosphate in the cytosol. DUTP diphosphatase (EC 3.6.1.23), encoded by WP_011070205.1.
- DUMP + H2O → Deoxyuridine + Phosphate in the cytosol. 5'-nucleotidase (dUMP) (EC 3.1.3.89), encoded by WP_011070075.1 or WP_011070111.1.
- ATP + Deoxyuridine → ADP + DUMP + H+ in the cytosol. Deoxyuridine kinase (ATP:Deoxyuridine) (EC 2.7.1.21), no gene assigned.
- DUMP + 5,10-Methylenetetrahydrofolate → 7,8-Dihydrofolate + DTMP in the cytosol. Thymidylate synthase (EC 2.1.1.45), encoded by WP_011070124.1.
- ATP + DTMP ⇌ ADP + DTDP in the cytosol. DTMP kinase (EC 2.7.4.9), encoded by WP_011069898.1.
- ATP + DTDP ⇌ ADP + DTTP in the cytosol. Nucleoside-diphosphate kinase (ATP:dTDP) (EC 2.7.4.6), encoded by WP_011070332.1 or WP_011070374.1.
- DTMP + H2O → Phosphate + Thymidine in the cytosol. 5'-nucleotidase (dTMP) (EC 3.1.3.89), encoded by WP_011070075.1 or WP_011070111.1.
- ATP + Thymidine → ADP + DTMP + H+ in the cytosol. Thymidine kinase (ATP:thymidine) (EC 2.7.1.21), no gene assigned.
- ATP + DUDP ⇌ ADP + DUTP in the cytosol. Nucleoside-diphosphate kinase (ATP:dUDP) (EC 2.7.4.6), encoded by WP_011070332.1 or WP_011070374.1.
- ATP + DCDP ⇌ ADP + DCTP in the cytosol. Nucleoside-diphosphate kinase (ATP:dCDP) (EC 2.7.4.6), encoded by WP_011070332.1 or WP_011070374.1.
- CDP + Reduced thioredoxin → DCDP + H2O + Oxidized thioredoxin in the cytosol. Ribonucleoside-diphosphate reductase (CDP) (EC 1.17.4.1), encoded by WP_011070108.1 or (WP_011070413.1 and WP_011070414.1).
- ATP + DCMP ⇌ ADP + DCDP in the cytosol. Cytidylate kinase (dCMP) (EC 2.7.4.25), encoded by WP_081420763.1.
- CDP + Glutaredoxin (reduced) → DCDP + Glutaredoxin (oxidized) + H2O in the cytosol. Ribonucleoside-diphosphate reductase (CDP) (glutaredoxin), encoded by (WP_011070138.1 and WP_011070413.1 and WP_011070414.1) or (WP_011070344.1 and WP_011070413.1 and WP_011070414.1).
- ATP + DAMP ⇌ ADP + DADP in the cytosol. Deoxyadenylate kinase (EC 2.7.4.3), encoded by WP_011070042.1 or WP_011070332.1.
- ATP + DADP ⇌ ADP + DATP in the cytosol. Nucleoside-diphosphate kinase (ATP:dADP) (EC 2.7.4.6), encoded by WP_011070332.1 or WP_011070374.1.
- DATP + H+ + H2O → DITP + Ammonium in the cytosol. DATP amine hydrolysis (spontaneous), spontaneous (no gene).
- DITP + H2O → DIMP + H+ + Diphosphate in the cytosol. Nucleoside triphosphate pyrophosphorylase (ditp) (EC 3.6.1.66), encoded by WP_011069882.1.
- DIMP + H2O → Deoxyinosine + Phosphate in the cytosol. 5'-nucleotidase (dIMP), encoded by WP_011070111.1.
- Deoxyinosine + Phosphate ⇌ 2-Deoxy-D-ribose 1-phosphate + Hypoxanthine in the cytosol. Purine-nucleoside phosphorylase (Deoxyinosine) (EC 2.4.2.4), no gene assigned.
- Deoxyguanosine + Phosphate ⇌ 2-Deoxy-D-ribose 1-phosphate + Guanine in the cytosol. Purine-nucleoside phosphorylase (Deoxyguanosine) (EC 2.4.2.4), no gene assigned.
- ATP + DGMP ⇌ ADP + DGDP in the cytosol. Deoxyguanylate kinase (dGMP:ATP) (EC 2.7.4.8), encoded by WP_011070210.1.
- ATP + DGDP ⇌ ADP + DGTP in the cytosol. Nucleoside-diphosphate kinase (ATP:dGDP) (EC 2.7.4.6), encoded by WP_011070332.1 or WP_011070374.1.
- GTP + H+ + H2O → Ammonium + XTP in the cytosol. GTP amine hydrolysis (spontaneous), spontaneous (no gene).
- H2O + XTP → H+ + Diphosphate + Xanthosine 5'-phosphate in the cytosol. Nucleoside triphosphate pyrophosphorylase (xtp) (EC 3.6.1.66), encoded by WP_011069882.1.
- H2O + Xanthosine 5'-phosphate → Phosphate + Xanthosine in the cytosol. 5'-nucleotidase (XMP) (EC 3.1.3.5), encoded by WP_011070111.1.
- ATP + GDP ⇌ ADP + GTP in the cytosol. Nucleoside-diphosphate kinase (ATP:GDP) (EC 2.7.4.6), encoded by WP_011070332.1 or WP_011070374.1.
- ATP + UDP ⇌ ADP + UTP in the cytosol. Nucleoside-diphosphate kinase (ATP:UDP) (EC 2.7.4.6), encoded by WP_011070332.1 or WP_011070374.1.
- ATP + H+ + Nicotinate D-ribonucleotide ⇌ Deamino-NAD+ + Diphosphate in the cytosol. Nicotinate-nucleotide adenylyltransferase (EC 2.7.7.18), encoded by WP_011069975.1.
- DCMP + H2O → Deoxycytidine + Phosphate in the cytosol. 5'-nucleotidase (dCMP) (EC 3.1.3.89), encoded by WP_011070111.1.
- CMP + H2O → Cytidine + Phosphate in the cytosol. 5'-nucleotidase (CMP) (EC 3.1.3.91), encoded by WP_011070111.1.
- ATP + Cytidine → ADP + CMP + H+ in the cytosol. ATP:cytidine 5'-phosphotransferase (EC 2.7.1.48), no gene assigned.
- DAMP + H2O → Deoxyadenosine + Phosphate in the cytosol. 5'-nucleotidase (dAMP) (EC 3.1.3.89), encoded by WP_011070111.1.
- AMP + H2O → Adenosine + Phosphate in the cytosol. 5'-nucleotidase (AMP) (EC 3.1.3.5), encoded by WP_011070111.1.
- Adenosine + ATP → ADP + AMP + H+ in the cytosol. Adenosine kinase (EC 2.7.1.74), encoded by WP_011070332.1.
- DGMP + H2O → Deoxyguanosine + Phosphate in the cytosol. 5'-nucleotidase (dGMP) (EC 3.1.3.89), encoded by WP_011070111.1.
- ADP + Reduced thioredoxin → DADP + H2O + Oxidized thioredoxin in the cytosol. Ribonucleoside-diphosphate reductase (ADP) (EC 1.17.4.1), encoded by WP_011070108.1.
- ADP + Glutaredoxin (reduced) → DADP + Glutaredoxin (oxidized) + H2O in the cytosol. Ribonucleoside-diphosphate reductase (ADP) (glutaredoxin), encoded by (WP_011070138.1 and WP_011070413.1 and WP_011070414.1) or (WP_011070344.1 and WP_011070413.1 and WP_011070414.1).
- GDP + Reduced thioredoxin → DGDP + H2O + Oxidized thioredoxin in the cytosol. Ribonucleoside-diphosphate reductase (GDP) (EC 1.17.4.1), encoded by WP_011070108.1 or (WP_011070413.1 and WP_011070414.1).
- GDP + Glutaredoxin (reduced) → DGDP + Glutaredoxin (oxidized) + H2O in the cytosol. Ribonucleoside-diphosphate reductase (GDP) (glutaredoxin), encoded by (WP_011070138.1 and WP_011070413.1 and WP_011070414.1) or (WP_011070344.1 and WP_011070413.1 and WP_011070414.1).
- Reduced thioredoxin + UDP → DUDP + H2O + Oxidized thioredoxin in the cytosol. Ribonucleoside-diphosphate reductase (UDP) (EC 1.17.4.1), encoded by WP_011070108.1.
- Glutaredoxin (reduced) + UDP → DUDP + Glutaredoxin (oxidized) + H2O in the cytosol. Ribonucleoside-diphosphate reductase (UDP) (glutaredoxin), encoded by (WP_011070138.1 and WP_011070413.1 and WP_011070414.1) or (WP_011070344.1 and WP_011070413.1 and WP_011070414.1).
- ATP + GMP ⇌ ADP + GDP in the cytosol. Guanylate kinase (GMP:ATP) (EC 2.7.4.8), encoded by WP_011070210.1.
- ATP + Guanosine → ADP + GMP + H+ in the cytosol. Guanosine kinase (EC 2.7.1.73), no gene assigned.
- GMP + H2O → Guanosine + Phosphate in the cytosol. 5'-nucleotidase (GMP) (EC 3.1.3.5), encoded by WP_011070111.1.
- H2O + UMP → Phosphate + Uridine in the cytosol. 5'-nucleotidase (UMP) (EC 3.1.3.5), encoded by WP_011070075.1 or WP_011070111.1.
- GTP + Uridine → GDP + H+ + UMP in the cytosol. Uridine kinase (GTP:Uridine) (EC 2.7.1.48), no gene assigned.
- ATP + UMP ⇌ ADP + UDP in the cytosol. UMP kinase (EC 2.7.4.4), encoded by WP_081420763.1.